Tetrahydrofolate interconversion in Pseudoalteromonas amylolytica

Class: One-carbon metabolism. Proteins placed by automatic annotation (unreviewed entries).

Member: glycine hydroxymethyltransferase (EC 2.1.2.1). Genes: glyA (BET10_20965, A0A1S1MU17)
  (6R)-5,10-methylene-5,6,7,8-tetrahydrofolate + glycine + H2O = (6S)-5,6,7,8-tetrahydrofolate + L-serine [RHEA:15481]
Member: methenyltetrahydrofolate cyclohydrolase (EC 3.5.4.9); methylenetetrahydrofolate dehydrogenase (NADP(+)) (EC 1.5.1.5). Genes: folD (BET10_08685, A0A1S1MV09)
  (6R)-5,10-methenyltetrahydrofolate + H2O = (6R)-10-formyltetrahydrofolate + H(+) [RHEA:23700]
  (6R)-5,10-methylene-5,6,7,8-tetrahydrofolate + NADP(+) = (6R)-5,10-methenyltetrahydrofolate + NADPH [RHEA:22812]
